Peptidoglycan recycling in Methylocucumis oryzae

Class: Cell wall biogenesis. Proteins placed by automatic annotation (unreviewed entries).

Member: anhydro-N-acetylmuramic acid kinase (EC 2.7.1.170). Genes: anmK (VZ94_09060, A0A0F3IJ45)
  1,6-anhydro-N-acetyl-beta-muramate + ATP + H2O = N-acetyl-D-muramate 6-phosphate + ADP + H(+) [RHEA:24952]
Other members. Genes: nagZ (VZ94_11385, A0A0F3IHY6)
